Glycolysis in Solea senegalensis

Class: Carbohydrate degradation. Proteins placed by automatic annotation (unreviewed entries).

Sub-pathway: D-glyceraldehyde 3-phosphate from glycerone phosphate
Step 1 of 1: triose-phosphate isomerase (EC 5.3.1.1); methylglyoxal synthase (EC 4.2.3.3). Genes: K9JIL7
  D-glyceraldehyde 3-phosphate = dihydroxyacetone phosphate [RHEA:18585]
  dihydroxyacetone phosphate = methylglyoxal + phosphate [RHEA:17937]

Sub-pathway: pyruvate from D-glyceraldehyde 3-phosphate
Step 1 of 5: glyceraldehyde-3-phosphate dehydrogenase (phosphorylating) (EC 1.2.1.12); glyceraldehyde-3-phosphate dehydrogenase (NAD(P)(+)) (phosphorylating) (EC 1.2.1.59). Genes: GAPD2 (A2Q0U9)
  D-glyceraldehyde 3-phosphate + phosphate + NAD(+) = (2R)-3-phospho-glyceroyl phosphate + NADH + H(+) [RHEA:10300]
Step 1 of 5: glyceraldehyde-3-phosphate dehydrogenase (phosphorylating) (EC 1.2.1.12); glyceraldehyde-3-phosphate dehydrogenase (NAD(P)(+)) (phosphorylating) (EC 1.2.1.59). Genes: GAPD1 (A4PIV5)
  D-glyceraldehyde 3-phosphate + phosphate + NAD(+) = (2R)-3-phospho-glyceroyl phosphate + NADH + H(+) [RHEA:10300]
  S-nitroso-L-cysteinyl-[GAPDH] + L-cysteinyl-[protein] = L-cysteinyl-[GAPDH] + S-nitroso-L-cysteinyl-[protein] [RHEA:66684]
